A KEGG organism pathway
Organism: Gossypium arboreum (tree cotton) (Eukaryotes > Plants > Eudicots > Mallow family)
The steps and any description are KEGG's general ones. This genome's genes are matched to them by orthology.

## Interactions and regulation (reference wiring, genes placed by orthology)
- Key: -> activation, -| inhibition, => induced expression, =| repressed expression, --- binding, -+- dissociation, ..> indirect effect, -/- lost interaction, ... state change.
- 108455533 [ILK] -| 108456590 [GSK3B]/108479202 [GSK3B] (phosphorylation)

## Genes
- 108456590: shaggy-related protein kinase kappa [K03083; EC 2.7.11.26]
- 108479202: shaggy-related protein kinase kappa-like [K03083; EC 2.7.11.26]
- 108451813: rac-like GTP-binding protein ARAC11 isoform X1 [K04392]
- 108455747: rac-like GTP-binding protein ARAC7 [K04392]
- 108459371: rac-like GTP-binding protein 5 [K04392]
- 108460519: rac-like GTP-binding protein 5 [K04392]
- 108467137: rac-like GTP-binding protein ARAC3 [K04392]
- 108486283: rac-like GTP-binding protein RAC1 [K04392]
- 108455533: serine/threonine-protein kinase TNNI3K-like [K06272; EC 2.7.11.1]
- 108479367: serine/threonine-protein kinase TOR isoform X1 [K07203; EC 2.7.11.1]
- 108483008: LOW QUALITY PROTEIN: serine/threonine-protein kinase TOR-like [K07203; EC 2.7.11.1]

Name of this pathway: Integrin signaling - Gossypium arboreum (tree cotton)
KEGG pathway gab04518
